# beta-Alanine metabolism - Pseudoxanthomonas japonensis
KEGG pathway pjp00410
Organism: Pseudoxanthomonas japonensis (Prokaryotes > Bacteria > other Gammaproteobacteria > Pseudoxanthomonas)
Genes are placed on KEGG's reference pathway by orthology. The organism may not use every step.
Only part of this genome's gene assignments is listed here.
Class: Metabolism > Metabolism of other amino acids

## Reactions
Propenoyl-CoA <=> 3-Hydroxypropionyl-CoA. 3-Hydroxypropionyl-CoA <=> Propenoyl-CoA + H2O (R03045, EC 4.2.1.17). Catalysed by 3-hydroxyacyl-CoA dehydrogenase / enoyl-CoA hydratase / 3-hydroxybutyryl-CoA epimerase: LAG73_10080.
3-Oxopropanoate => Acetyl-CoA. 3-Oxopropanoate + CoA + NAD+ <=> Acetyl-CoA + CO2 + NADH + H+ (R00705, EC 1.2.1.18, 1.2.1.27). Catalysed by malonate-semialdehyde dehydrogenase (acetylating) / methylmalonate-semialdehyde dehydrogenase: LAG73_10885.
3-Oxopropanoate => Acetyl-CoA. 3-Oxopropanoate + CoA + NADP+ <=> Acetyl-CoA + CO2 + NADPH + H+ (R00706, EC 1.2.1.18). Catalysed by malonate-semialdehyde dehydrogenase (acetylating) / methylmalonate-semialdehyde dehydrogenase: LAG73_10885.
3-Oxopropanoate <=> beta-Alanine. L-Alanine + 3-Oxopropanoate <=> Pyruvate + beta-Alanine (R00907, EC 2.6.1.18). Catalysed by beta-alanine--pyruvate transaminase: LAG73_10875.
beta-Alanine => Pantothenate. ATP + (R)-Pantoate + beta-Alanine <=> AMP + Diphosphate + Pantothenate (R02473, EC 6.3.2.1). Catalysed by pantoate--beta-alanine ligase: panC (LAG73_04875).
L-Aspartate => beta-Alanine. L-Aspartate <=> beta-Alanine + CO2 (R00489, EC 4.1.1.11). Catalysed by aspartate 1-decarboxylase: LAG73_04880.
